Adenosylcobalamin biosynthesis in Streptomyces violaceusniger

Class: Cofactor biosynthesis. Proteins placed by automatic annotation (unreviewed entries).

Sub-pathway: cob(II)yrinate a,c-diamide from sirohydrochlorin (anaerobic route)
Step 6 of 10: cobalt-precorrin-5B (C(1))-methyltransferase (EC 2.1.1.195). Genes: cbiD (SVIO_094800, A0A4D4LKF3)
  Co-precorrin-5B + S-adenosyl-L-methionine = Co-precorrin-6A + S-adenosyl-L-homocysteine [RHEA:26285]

Sub-pathway: adenosylcobalamin from cob(II)yrinate a,c-diamide
Step 2 of 7: corrinoid adenosyltransferase (EC 2.5.1.17). Genes: SVIO_073200 (A0A4D4LDT2)
  2 cob(II)alamin + reduced [electron-transfer flavoprotein] + 2 ATP = 2 adenosylcob(III)alamin + 2 triphosphate + oxidized [electron-transfer flavoprotein] + 3 H(+) [RHEA:28671]
  2 cob(II)yrinate a,c diamide + reduced [electron-transfer flavoprotein] + 2 ATP = 2 adenosylcob(III)yrinate a,c-diamide + 2 triphosphate + oxidized [electron-transfer flavoprotein] + 3 H(+) [RHEA:11528]
Step 5 of 7: adenosylcobinamide-phosphate guanylyltransferase (EC 2.7.7.62); adenosylcobinamide kinase (EC 2.7.1.156). Genes: SVIO_035860 (A0A4D4L4R9)
  adenosylcob(III)inamide phosphate + GTP + H(+) = adenosylcob(III)inamide-GDP + diphosphate [RHEA:22712]
  adenosylcob(III)inamide + GTP = adenosylcob(III)inamide phosphate + GDP + H(+) [RHEA:15765]
  adenosylcob(III)inamide + ATP = adenosylcob(III)inamide phosphate + ADP + H(+) [RHEA:15769]
Step 7 of 7: adenosylcobinamide-GDP ribazoletransferase (EC 2.7.8.26). Genes: cobS (SVIO_035890, A0A4D4L1D7)
  alpha-ribazole 5'-phosphate + adenosylcob(III)inamide-GDP = adenosylcob(III)alamin 5'-phosphate + GMP + H(+) [RHEA:23560]
  alpha-ribazole + adenosylcob(III)inamide-GDP = adenosylcob(III)alamin + GMP + H(+) [RHEA:16049]

Not placed at a step:
Other members. Genes: cobQ (SVIO_032540, A0A4D4KTH7), cobD (SVIO_032530, A0A4D4L186), SVIO_086380 (A0A4D4LA66), SVIO_094780 (A0A4D4LCM4), SVIO_094770 (A0A4D4LET6), SVIO_094790 (A0A4D4LHW3), SVIO_094830 (A0A4D4LI66), SVIO_094810 (A0A4D4LKA2), SVIO_094820 (A0A4D4LLV2)
